NAD biosynthesis in Mycolicibacillus koreensis JCM 19956

Genome GCF_010731835.1 (Actinomycetota); 7 of 9 orthologous groups present.

- NadB, Aspartate oxidase (COG0029; EC 1.4.3.16): G6N11_RS04735 (WP_069392295.1, 521 aa), G6N11_RS18315 (WP_085303291.1, 558 aa)
  L-aspartate + O2 = iminosuccinate + H2O2
- NadA, Quinolinate synthase (COG0379; EC 2.5.1.72): G6N11_RS04740 (WP_069392294.1, 354 aa)
  iminosuccinate + dihydroxyacetone phosphate = quinolinate + phosphate + 2 H2O + H(+)
- NadC, Nicotinate-nucleotide pyrophosphorylase (COG0157; EC 2.4.2.19): G6N11_RS04730 (WP_069392365.1, 290 aa)
  nicotinate beta-D-ribonucleotide + CO2 + diphosphate = quinolinate + 5-phospho-alpha-D-ribose 1-diphosphate + 2 H(+)
- PncB, Nicotinate phosphoribosyltransferase (COG1488; EC 6.3.4.21): G6N11_RS04210 (WP_085305038.1, 439 aa)
  5-phospho-alpha-D-ribose 1-diphosphate + nicotinate + ATP + H2O = nicotinate beta-D-ribonucleotide + ADP + phosphate + diphosphate
- NadD, Nicotinate mononucleotide adenylyltransferase (COG1057; EC 2.7.7.18): G6N11_RS01700 (WP_084229007.1, 212 aa)
  nicotinate beta-D-ribonucleotide + ATP + H(+) = deamido-NAD(+) + diphosphate
- NadE, NAD+ synthase (COG0171; EC 6.3.1.5): G6N11_RS01665 (WP_069393405.1, 683 aa)
  deamido-NAD(+) + NH4(+) + ATP = AMP + diphosphate + NAD(+) + H(+)
- PncC, Nicotinamide mononucleotide deamidase (COG1546; EC 3.5.1.42): G6N11_RS03775 (WP_085302427.1, 436 aa)
  beta-nicotinamide D-ribonucleotide + H2O = nicotinate beta-D-ribonucleotide + NH4(+)
Not found in this genome: NadR (COG1056), NadR3 (COG3172)
